# Glyoxylate and dicarboxylate metabolism - Chryseobacterium gotjawalense
KEGG pathway chrc00630
Organism: Chryseobacterium gotjawalense (Prokaryotes > Bacteria > Bacteroidota > Chryseobacterium)
Derived from the reference map by orthology, which does not show that the pathway is active here.
Class: Metabolism > Carbohydrate metabolism

Glyoxylate cycle (module M00012, complete in this genome):
1) Acetyl-CoA + Oxaloacetate <=> Citrate. Citrate + CoA <=> Acetyl-CoA + H2O + Oxaloacetate (R00351, EC 2.3.3.1). Catalysed by citrate synthase: QGN23_11825.
2) Citrate <=> cis-Aconitate. Citrate <=> cis-Aconitate + H2O (R01325, EC 4.2.1.3). Catalysed by aconitate hydratase: acnA (QGN23_03250), QGN23_09035.
3) cis-Aconitate <=> Isocitrate. Isocitrate <=> cis-Aconitate + H2O (R01900, EC 4.2.1.3). Catalysed by aconitate hydratase: acnA, QGN23_09035.
4) Isocitrate => Glyoxylate. Isocitrate <=> Succinate + Glyoxylate (R00479, EC 4.1.3.1). Catalysed by isocitrate/methylisocitrate lyase: aceA (QGN23_14410).
5) Acetyl-CoA + Glyoxylate <=> (S)-Malate. (S)-Malate + CoA <=> Acetyl-CoA + H2O + Glyoxylate (R00472, EC 2.3.3.9). Catalysed by malate synthase: aceB (QGN23_14405).
6) (S)-Malate <=> Oxaloacetate. (S)-Malate + NAD+ <=> Oxaloacetate + NADH + H+ (R00342, EC 1.1.1.37). Catalysed by malate dehydrogenase: QGN23_12915.

Propanoyl-CoA metabolism, propanoyl-CoA => succinyl-CoA (module M00741, partly present):
1) Propanoyl-CoA => (S)-Methylmalonyl-CoA. Reaction R01859. No gene is listed for this step.
2) (S)-Methylmalonyl-CoA => (R)-Methylmalonyl-CoA. (R)-Methylmalonyl-CoA <=> (S)-Methylmalonyl-CoA (R02765, EC 5.1.99.1). Catalysed by methylmalonyl-CoA/ethylmalonyl-CoA epimerase: mce (QGN23_05870).
3) (R)-Methylmalonyl-CoA <=> Succinyl-CoA (R00833, EC 5.4.99.2). Catalysed by methylmalonyl-CoA mutase: QGN23_03600, scpA (QGN23_09545).

Further reactions:
* Acetyl-CoA => Acetoacetyl-CoA. 2 Acetyl-CoA <=> CoA + Acetoacetyl-CoA (R00238, EC 2.3.1.9). Catalysed by acetyl-CoA C-acetyltransferase: QGN23_03550.
* (2S)-Ethylmalonyl-CoA <=> (2R)-Ethylmalonyl-CoA (R09979, EC 5.1.99.1). Catalysed by methylmalonyl-CoA/ethylmalonyl-CoA epimerase: mce.
* Hydrogen peroxide => Oxygen. 2 Hydrogen peroxide <=> Oxygen + 2 H2O (R00009, EC 1.11.1.6). Catalysed by catalase: QGN23_00455, QGN23_09000, QGN23_14120.
* Glycine => L-Serine. 5,10-Methylenetetrahydrofolate + Glycine + H2O <=> Tetrahydrofolate + L-Serine (R00945, EC 2.1.2.1). Catalysed by glycine hydroxymethyltransferase: glyA (QGN23_13460).
* Glycine => Ammonia. Glycine + Tetrahydrofolate + NAD+ <=> 5,10-Methylenetetrahydrofolate + Ammonia + CO2 + NADH + H+ (R01221, EC 1.4.1.27). Catalysed by glycine cleavage system P protein (glycine dehydrogenase): gcvP (QGN23_06125); dihydrolipoyl dehydrogenase: lpdA (QGN23_03275), lpdA (QGN23_05345); glycine cleavage system T protein (aminomethyltransferase): gcvT (QGN23_14800); glycine cleavage system H protein: gcvH (QGN23_13000).
* L-Glutamate => L-Glutamine. ATP + L-Glutamate + Ammonia <=> ADP + Orthophosphate + L-Glutamine (R00253, EC 6.3.1.2). Catalysed by glutamine synthetase: QGN23_10530.
* Acetate => Acetyl-CoA. ATP + Acetate + CoA <=> AMP + Diphosphate + Acetyl-CoA (R00235, EC 6.2.1.1). Catalysed by acetyl-CoA synthetase: acs (QGN23_05480).
* 4-Hydroxy-2-oxoglutarate <=> Pyruvate + Glyoxylate (R00470, EC 4.1.3.42). Catalysed by 2-dehydro-3-deoxyphosphogluconate aldolase / (4S)-4-hydroxy-2-oxoglutarate aldolase: QGN23_13790.

Compounds on the reference map, across all species:
Oxygen; CO2; Ammonia; Pyruvate; Acetyl-CoA; L-Glutamate; 2-Oxoglutarate; Hydrogen peroxide; Acetate; Oxaloacetate; Glycine; Succinate; Glyoxylate; Formate; L-Glutamine; L-Serine; Succinyl-CoA; Propanoyl-CoA; Glycerone phosphate; Butanoyl-CoA; (S)-Malate; Citrate; Glycolate; Hydroxypyruvate; 3-Phospho-D-glycerate; Oxalate; D-Glycerate; Glycolaldehyde; Isocitrate; Oxalyl-CoA; Acetoacetyl-CoA; cis-Aconitate; meso-Tartaric acid; 2-Phospho-D-glycerate; (S)-Methylmalonyl-CoA; Formyl-CoA; Crotonoyl-CoA; Pentanoyl-CoA; (R,R)-Tartaric acid; Dihydroxyfumarate; 2-Phosphoglycolate; 4-Hydroxy-2-oxoglutarate; 2-Hydroxy-3-oxopropanoate; D-Ribulose 1,5-bisphosphate; (R)-Methylmalonyl-CoA; Ethylene glycol; Mesaconate; 3-Ethylmalate; 3-Oxalomalate; 3-Propylmalate; Formyl phosphate; 2-Hydroxy-3-oxoadipate; 2-Hydroxy-3-oxosuccinate; trans-2,3-Epoxysuccinate; (R)-3-Hydroxybutanoyl-CoA; L-threo-3-Methylaspartate; L-Malyl-CoA; L-erythro-3-Methylmalyl-CoA; 2-Methylfumaryl-CoA; N-Formylderivatives; (2S)-Ethylmalonyl-CoA; (2S)-Methylsuccinyl-CoA; (2R)-Ethylmalonyl-CoA; D-Ribulose 1-phosphate

Modules complete in this genome:
* Glyoxylate cycle (M00012)
* Glycine cleavage system (M00621)

Related pathways:
* Glycolysis / Gluconeogenesis; Citrate cycle (TCA cycle); Pentose phosphate pathway; Ascorbate and aldarate metabolism; Fatty acid degradation; Purine metabolism; Alanine, aspartate and glutamate metabolism; Glycine, serine and threonine metabolism; Pyruvate metabolism; Carbon fixation by Calvin cycle; Vitamin B6 metabolism; Nitrogen metabolism
